Glycolysis / Gluconeogenesis - Reichenbachiella carrageenanivorans
KEGG pathway rcg00010
Organism: Reichenbachiella carrageenanivorans (Prokaryotes > Bacteria > Bacteroidota > Reichenbachiella)
Projected from a reference pathway through KEGG orthologs, so not all of it need apply to this organism.
Class: Metabolism > Carbohydrate metabolism

Glycolysis (Embden-Meyerhof pathway), glucose => pyruvate (module M00001, complete in this genome)
Step 1: alpha-D-Glucose => alpha-D-Glucose 6-phosphate. ATP + alpha-D-Glucose <=> ADP + alpha-D-Glucose 6-phosphate (R01786, EC 2.7.1.2). Catalysed by glucokinase: N7E81_11410, N7E81_14300.
Step 2: alpha-D-Glucose 6-phosphate <=> D-Fructose 6-phosphate (R13199, EC 5.3.1.9). Catalysed by glucose-6-phosphate isomerase: pgi (N7E81_12215).
Step 3: D-Fructose 6-phosphate => D-Fructose 1,6-bisphosphate. ATP + D-Fructose 6-phosphate <=> ADP + D-Fructose 1,6-bisphosphate (R00756, EC 2.7.1.11). Catalysed by 6-phosphofructokinase 1: pfkA (N7E81_09000); ATP-dependent phosphofructokinase / diphosphate-dependent phosphofructokinase: N7E81_12905.
Step 4: D-Fructose 1,6-bisphosphate <=> Glycerone phosphate + D-Glyceraldehyde 3-phosphate (R01068, EC 4.1.2.13). Catalysed by fructose-bisphosphate aldolase, class II: fbaA (N7E81_18145).
Step 5: Glycerone phosphate <=> D-Glyceraldehyde 3-phosphate. D-Glyceraldehyde 3-phosphate <=> Glycerone phosphate (R01015, EC 5.3.1.1). Catalysed by triosephosphate isomerase (TIM): tpiA (N7E81_05525).
Step 6: D-Glyceraldehyde 3-phosphate <=> 3-Phospho-D-glyceroyl phosphate. D-Glyceraldehyde 3-phosphate + Orthophosphate + NAD+ <=> 3-Phospho-D-glyceroyl phosphate + NADH + H+ (R01061, EC 1.2.1.12). Catalysed by glyceraldehyde 3-phosphate dehydrogenase (phosphorylating): gap (N7E81_03140).
Step 7: 3-Phospho-D-glyceroyl phosphate <=> 3-Phospho-D-glycerate. ATP + 3-Phospho-D-glycerate <=> ADP + 3-Phospho-D-glyceroyl phosphate (R01512, EC 2.7.2.3). Catalysed by phosphoglycerate kinase: N7E81_16645.
Step 8: 3-Phospho-D-glycerate <=> 2-Phospho-D-glycerate. 2-Phospho-D-glycerate <=> 3-Phospho-D-glycerate (R01518, EC 5.4.2.12). Catalysed by 2,3-bisphosphoglycerate-independent phosphoglycerate mutase: gpmI (N7E81_06065).
Step 9: 2-Phospho-D-glycerate <=> Phosphoenolpyruvate. 2-Phospho-D-glycerate <=> Phosphoenolpyruvate + H2O (R00658, EC 4.2.1.11). Catalysed by enolase 1/2/3: eno (N7E81_08745).
Step 10: Phosphoenolpyruvate => Pyruvate. ATP + Pyruvate <=> ADP + Phosphoenolpyruvate (R00200, EC 2.7.1.40). Catalysed by pyruvate kinase: pyk (N7E81_09775).

Gluconeogenesis, oxaloacetate => fructose-6P (module M00003, complete in this genome)
Step 1: Oxaloacetate => Phosphoenolpyruvate. ATP + Oxaloacetate <=> ADP + Phosphoenolpyruvate + CO2 (R00341, EC 4.1.1.49). Catalysed by phosphoenolpyruvate carboxykinase (ATP): pckA (N7E81_18380).
Step 2: Phosphoenolpyruvate <=> 2-Phospho-D-glycerate. Reaction R00658 (eno), as in step 9 of module M00001.
Step 3: 2-Phospho-D-glycerate <=> 3-Phospho-D-glycerate. Reaction R01518 (gpmI), as in step 8 of module M00001.
Step 4: 3-Phospho-D-glycerate <=> 3-Phospho-D-glyceroyl phosphate. Reaction R01512 (N7E81_16645), as in step 7 of module M00001.
Step 5: 3-Phospho-D-glyceroyl phosphate <=> D-Glyceraldehyde 3-phosphate. Reaction R01061 (gap), as in step 6 of module M00001.
Step 6: D-Glyceraldehyde 3-phosphate <=> Glycerone phosphate. Reaction R01015 (tpiA), as in step 5 of module M00001.
Step 7: Glycerone phosphate + D-Glyceraldehyde 3-phosphate <=> D-Fructose 1,6-bisphosphate. Reaction R01068 (fbaA), as in step 4 of module M00001.
Step 8: D-Fructose 1,6-bisphosphate => D-Fructose 6-phosphate. D-Fructose 1,6-bisphosphate + H2O <=> D-Fructose 6-phosphate + Orthophosphate (R00762, EC 3.1.3.11). Catalysed by fructose-1,6-bisphosphatase II: glpX (N7E81_08120); fructose-1,6-bisphosphatase I: fbp (N7E81_02810).

Pyruvate oxidation, pyruvate => acetyl-CoA (module M00307, complete in this genome)
Step 1: Pyruvate + Thiamin diphosphate => 2-(alpha-Hydroxyethyl)thiamine diphosphate. Pyruvate + Thiamin diphosphate <=> 2-(alpha-Hydroxyethyl)thiamine diphosphate + CO2 (R00014, EC 1.2.4.1). Catalysed by pyruvate dehydrogenase E1 component subunit alpha: pdhA (N7E81_05240); pyruvate dehydrogenase E1 component subunit beta: N7E81_11810.
Step 2: 2-(alpha-Hydroxyethyl)thiamine diphosphate + Enzyme N6-(lipoyl)lysine <=> [Dihydrolipoyllysine-residue acetyltransferase] S-acetyldihydrolipoyllysine + Thiamin diphosphate (R03270, EC 1.2.4.1). Catalysed by pyruvate dehydrogenase E1 component subunit alpha: pdhA; pyruvate dehydrogenase E1 component subunit beta: N7E81_11810.
Step 3: [Dihydrolipoyllysine-residue acetyltransferase] S-acetyldihydrolipoyllysine <=> Acetyl-CoA + Enzyme N6-(dihydrolipoyl)lysine. Acetyl-CoA + Enzyme N6-(dihydrolipoyl)lysine <=> CoA + [Dihydrolipoyllysine-residue acetyltransferase] S-acetyldihydrolipoyllysine (R02569, EC 2.3.1.12). Catalysed by pyruvate dehydrogenase E2 component (dihydrolipoyllysine-residue acetyltransferase): N7E81_07340.
* Alternative to steps 1-3: Pyruvate => Acetyl-CoA. Pyruvate + CoA + NAD+ <=> Acetyl-CoA + CO2 + NADH + H+ (R00209, EC 1.2.1.104). Catalysed by pyruvate dehydrogenase E1 component subunit alpha: pdhA; pyruvate dehydrogenase E1 component subunit beta: N7E81_11810; dihydrolipoyl dehydrogenase: lpdA (N7E81_06610), N7E81_09750, lpdA (N7E81_11255); pyruvate dehydrogenase E2 component (dihydrolipoyllysine-residue acetyltransferase): N7E81_07340.
Step 4: Enzyme N6-(dihydrolipoyl)lysine <=> Enzyme N6-(lipoyl)lysine. Enzyme N6-(dihydrolipoyl)lysine + NAD+ <=> Enzyme N6-(lipoyl)lysine + NADH + H+ (R07618, EC 1.8.1.4). Catalysed by dihydrolipoyl dehydrogenase: lpdA, N7E81_09750.

Further reactions
* alpha-D-Glucose <=> beta-D-Glucose (R01602, EC 5.1.3.3). Catalysed by aldose 1-epimerase: N7E81_07925, N7E81_09060, N7E81_10795.
* beta-D-Glucose => beta-D-Glucose 6-phosphate. ATP + beta-D-Glucose <=> ADP + beta-D-Glucose 6-phosphate (R01600, EC 2.7.1.2). Catalysed by glucokinase: N7E81_11410, N7E81_14300.
* alpha-D-Glucose 6-phosphate <=> beta-D-Glucose 6-phosphate (R02739, EC 5.3.1.9). Catalysed by glucose-6-phosphate isomerase: pgi.
* alpha-D-Glucose 6-phosphate <=> beta-D-Fructose 6-phosphate (R02740, EC 5.3.1.9). Catalysed by glucose-6-phosphate isomerase: pgi.
* D-Fructose 6-phosphate <=> D-Fructose 1,6-bisphosphate. Diphosphate + D-Fructose 6-phosphate <=> Orthophosphate + D-Fructose 1,6-bisphosphate (R00764, EC 2.7.1.90). Catalysed by ATP-dependent phosphofructokinase / diphosphate-dependent phosphofructokinase: N7E81_12905.
* Pyruvate <=> Phosphoenolpyruvate. ATP + Pyruvate + Orthophosphate <=> AMP + Phosphoenolpyruvate + Diphosphate (R00206, EC 2.7.9.1). Catalysed by pyruvate, orthophosphate dikinase: ppdK (N7E81_01790).
* Acetate => Acetyl-CoA. ATP + Acetate + CoA <=> AMP + Diphosphate + Acetyl-CoA (R00235, EC 6.2.1.1). Catalysed by acetyl-CoA synthetase: acs (N7E81_05490).
* Acetaldehyde <=> Acetate. Acetaldehyde + NAD+ + H2O <=> Acetate + NADH + H+ (R00710, EC 1.2.1.3). Catalysed by aldehyde dehydrogenase (NAD+): N7E81_07535.
* Ethanol <=> Acetaldehyde. Ethanol + NADP+ <=> Acetaldehyde + NADPH + H+ (R00746, EC 1.1.1.2). Catalysed by alcohol dehydrogenase (NADP+): N7E81_00450.
* D-Glucose 1-phosphate => alpha-D-Glucose. D-Glucose 1-phosphate + H2O <=> alpha-D-Glucose + Orthophosphate (R00947, EC 3.1.3.10). Catalysed by glucose-1-phosphatase: N7E81_10720.
* D-Glucose 1-phosphate <=> alpha-D-Glucose 6-phosphate (R00959, EC 5.4.2.2). Catalysed by phosphoglucomutase: N7E81_18175.

Modules complete in this genome
* Glycolysis, core module involving three-carbon compounds (M00002)
* Gluconeogenesis, oxaloacetate => fructose-6P (M00003)
* Glycolysis (Embden-Meyerhof pathway), glucose => pyruvate (M00001)
* Pyruvate oxidation, pyruvate => acetyl-CoA (M00307)
